# Chromatin organisation > nucleosome remodeling > ISWI chromatin remodeling complexes > ISWI-CRA complex > component ARID5

Organism: Cucumis sativus L.
Source: MapMan bin assignment (PLAZA 5.0)

Genes assigned to this bin (2):
- CsaV3_3G030980
- CsaV3_7G034010

Identifier: 12.4.2.3.2
Parent bin: Chromatin organisation > nucleosome remodeling > ISWI chromatin remodeling complexes > ISWI-CRA complex
